A KEGG organism pathway
Organism: Haemophilus parainfluenzae (Prokaryotes > Bacteria > other Gammaproteobacteria > Haemophilus)
The steps and any description are KEGG's general ones. This genome's genes are matched to them by orthology.

Reactions:
- L-Glutamate => L-Glutamyl 5-phosphate. ATP + L-Glutamate <=> ADP + L-Glutamyl 5-phosphate (R00239, EC 2.7.2.11). Catalysed by glutamate 5-kinase: PARA_09820.
- L-Glutamyl 5-phosphate => L-Glutamate 5-semialdehyde. L-Glutamate 5-semialdehyde + Orthophosphate + NADP+ <=> L-Glutamyl 5-phosphate + NADPH + H+ (R03313, EC 1.2.1.41). Catalysed by glutamate-5-semialdehyde dehydrogenase: PARA_19020.

Name of this pathway: Carbapenem biosynthesis - Haemophilus parainfluenzae
KEGG pathway hpr00332
Class: Metabolism > Biosynthesis of other secondary metabolites

Carbapenems are broad-spectrum beta-lactam antibiotics, which are often considered as the antibiotics of last resort. A naturally occurring carbapenem, thienamycin, was first discovered in Streptomyces cattleya. This diagram shows how a simple carbapenem, carbapenem-3-carboxylate, is synthesized from malonyl-CoA and pyrroline-5-carboxylate. For structurally complex carbapenems, such as thienamycin, olivanic acid, epi-thienamycin and carbapenems of the OA-6129 group, uncertainty remains about the mechanism and timing for the inversion of the C-5 carbapenam bridgehead, the desaturation of the C-2/C-3 bond and the attachment of the C-2 and C-6 side chains.
